Organism: Promerops cafer. Proteins placed by automatic annotation (unreviewed entries).

Sub-pathway: myo-inositol from D-glucose 6-phosphate
Step 1 of 2: inositol-3-phosphate synthase (EC 5.5.1.4). Genes: Isyna1a (PROCAF_R14914, A0A7K6XIZ7)
  D-glucose 6-phosphate = 1D-myo-inositol 3-phosphate [RHEA:10716]
Step 2 of 2: inositol-phosphate phosphatase (EC 3.1.3.25). Genes: Impa2 (PROCAF_R04738, A0A7K6XTS8)
  a myo-inositol phosphate + H2O = myo-inositol + phosphate [RHEA:24056]

Not placed at a step:
Other members. Genes: Impa1 (PROCAF_R13788, A0A7K6XFR1)

Pathway: myo-inositol biosynthesis (polyol metabolism) in Promerops cafer.
